Flagellar assembly - Ensifer aridi
KEGG pathway eaw02040
Organism: Ensifer aridi (Prokaryotes > Bacteria > Alphaproteobacteria > Ensifer)
Derived from the reference map by orthology, which does not show that the pathway is active here.
Only part of this genome's gene assignments is listed here.
Class: Cellular Processes > Cell motility

[Genes]
- flgB (ACEP9W_10825): flagellar basal-body rod protein FlgB [K02387]
- flgC (ACEP9W_10820): flagellar basal-body rod protein FlgC [K02388]
- flgD (ACEP9W_10700): flagellar basal-body rod modification protein FlgD [K02389]
- flgF (ACEP9W_10840): flagellar basal-body rod protein FlgF [K02391]
- flgG (ACEP9W_10810): flagellar basal-body rod protein FlgG [K02392]
- flgH (ACEP9W_10790): flagellar L-ring protein FlgH [K02393]
- flhA (ACEP9W_10690): flagellar biosynthesis protein FlhA [K02400]
- flhB (ACEP9W_10870): flagellar biosynthesis protein FlhB [K02401]
- fliF (ACEP9W_10895): flagellar M-ring protein FliF [K02409]
- fliG (ACEP9W_10865): flagellar motor switch protein FliG [K02410]
- fliI (ACEP9W_10835): flagellum-specific ATP synthase [K02412; EC 7.4.2.8]
- fliL (ACEP9W_10785): flagellar protein FliL [K02415]
- fliN (ACEP9W_10860): flagellar motor switch protein FliN [K02417]
- fliP (ACEP9W_10780): flagellar biosynthesis protein FliP [K02419]
- fliR (ACEP9W_10685): flagellar biosynthesis protein FliR [K02421]
- ACEP9W_14470: amino acid ABC transporter substrate-binding protein [K02424]
- motA (ACEP9W_10850): (GenBank) flagellar motor stator protein MotA [K02556]
- ACEP9W_10750: MotB family protein [K02557]
- rpoD (ACEP9W_01795): RNA polymerase primary sigma factor [K03086]
- rpoN (ACEP9W_12095): RNA polymerase sigma-54 factor [K03092]
- motC (ACEP9W_10745): chemotaxis protein MotC [K10564]
